A KEGG organism pathway
Organism: Vreelandella olivaria (Prokaryotes > Bacteria > other Gammaproteobacteria > Vreelandella)
Derived from the reference map by orthology, which does not show that the pathway is active here.

Reactions
* Anthranilate => Anthraniloyl-CoA. ATP + Anthranilate + CoA <=> AMP + Diphosphate + Anthraniloyl-CoA (R00982, EC 6.2.1.32). Catalysed by 2-aminobenzoate-CoA ligase: HORIV_22230.
* Anthraniloyl-CoA => 2-Amino-5-oxocyclohex-1-enecarbonyl-CoA. Anthraniloyl-CoA + Oxygen + 2 NADH + 2 H+ <=> 2-Amino-5-oxocyclohex-1-enecarbonyl-CoA + H2O + 2 NAD+ (R03998, EC 1.14.13.40). Catalysed by anthraniloyl-CoA monooxygenase: HORIV_22300.
* Anthraniloyl-CoA => 2-Amino-5-oxocyclohex-1-enecarbonyl-CoA. Anthraniloyl-CoA + Oxygen + 2 NADPH + 2 H+ <=> 2-Amino-5-oxocyclohex-1-enecarbonyl-CoA + H2O + 2 NADP+ (R03999, EC 1.14.13.40). Catalysed by anthraniloyl-CoA monooxygenase: HORIV_22300.
* 4-Hydroxy-3-methoxy-benzaldehyde => Vanillate. 4-Hydroxy-3-methoxy-benzaldehyde + NAD+ + H2O <=> Vanillate + NADH + H+ (R05699, EC 1.2.1.67). Catalysed by vanillin dehydrogenase: HORIV_70820, HORIV_70950.
* Vanillate => 3,4-Dihydroxybenzoate. Vanillate + Oxygen + NADH + H+ <=> 3,4-Dihydroxybenzoate + NAD+ + H2O + Formaldehyde (R05274, EC 1.14.13.82). Catalysed by vanillate monooxygenase ferredoxin subunit: HORIV_71130.
* 4-Hydroxyphenylglyoxylate => 4-Hydroxybenzaldehyde. 4-Hydroxyphenylglyoxylate <=> 4-Hydroxybenzaldehyde + CO2 (R02672, EC 4.1.1.7). Catalysed by benzoylformate decarboxylase: HORIV_70880.
* alpha-Oxo-benzeneacetic acid => Benzaldehyde. alpha-Oxo-benzeneacetic acid <=> Benzaldehyde + CO2 (R01764, EC 4.1.1.7). Catalysed by benzoylformate decarboxylase: HORIV_70880.
* Phenol => 4-Hydroxybenzoate. 4-Hydroxybenzoate <=> Phenol + CO2 (R01238, EC 4.1.1.61). Catalysed by flavin prenyltransferase: HORIV_39420.
* Benzamide => Benzoate. Benzamide + H2O <=> Benzoate + Ammonia (R05590, EC 3.5.1.4). Catalysed by amidase: HORIV_38320, HORIV_24190, gatA (HORIV_70650), HORIV_38350.

Name of this pathway: Aminobenzoate degradation - Vreelandella olivaria
KEGG pathway hol00627
Class: Metabolism > Xenobiotics biodegradation and metabolism
